Pathway: RNA polymerase - Solicola gregarius
KEGG pathway sgrg03020
Organism: Solicola gregarius (Prokaryotes > Bacteria > Actinomycetota > Solicola)
Projected from a reference pathway through KEGG orthologs, so not all of it need apply to this organism.
Class: Genetic Information Processing > Transcription

[Genes]
* rpoB (L0C25_14410): DNA-directed RNA polymerase subunit beta [K03043; EC 2.7.7.6]
* L0C25_14415: DNA-directed RNA polymerase subunit beta' [K03046; EC 2.7.7.6]
* L0C25_14745: DNA-directed RNA polymerase subunit alpha [K03040; EC 2.7.7.6]
* rpoZ (L0C25_22455): DNA-directed RNA polymerase subunit omega [K03060; EC 2.7.7.6]
